Pathway: Apoptosis - multiple species - Rhopalosiphum maidis (corn leaf aphid)
KEGG pathway rmd04215
Organism: Rhopalosiphum maidis (corn leaf aphid) (Eukaryotes > Animals > Insects > other Insecta)
Genes are placed on KEGG's reference pathway by orthology. The organism may not use every step.
Class: Cellular Processes > Cell growth and death

Apoptosis is an evolutionarily conserved process used by multicellular organisms to developmentally regulate cell number or to eliminate cells that are potentially detrimental to the organism. The major players are caspases, caspase inhibitors, members of the Bcl-2 family of pro- and anti-apoptotic proteins and adaptors of the Ced-4/APAF-1 type. Mammals, by comparison with Caenorhabditis and Drosophila, exhibit highly complex extrinsic and intrinsic pathways for apoptosis induction. However, recent analyses of whole genome sequences from cnidarians (e.g. Hydra) suggest that the caspase and Bcl-2 families were already highly complex in cnidarians and that Caenorhabditis and Drosophila lost many of the genes involved in apoptosis.

Interactions and regulation (reference wiring, genes placed by orthology)
* Septin4 inhibits 113556228 [BIRC2_3]/113554160 [BIRC5].
* 113556228 [BIRC2_3]/113554160 [BIRC5] inhibits 113550549 [CASP7].
* 113550288 [CYC] activates 113560550 [APAF1].
* bsk indirectly activates 113560550 [APAF1].
* 113560550 [APAF1] activates 113547787 [DRONC]/113557886 [DRONC].
* 113547787 [DRONC]/113557886 [DRONC] activates 113550549 [CASP7].
* Buffy indirectly inhibits 113560550 [APAF1].
* 113553059 [BIRC7_8]/113558071 [BIRC7_8]/113556324 [BIRC7_8] inhibits 113550549 [CASP7].
* 113553059 [BIRC7_8]/113558071 [BIRC7_8]/113556324 [BIRC7_8] inhibits 113547787 [DRONC]/113557886 [DRONC] by ubiquitination.

Genes
* 113550549: caspase-1-like [K04397; EC 3.4.22.60]
* 113550288: cytochrome c-like [K08738]
* 113560550: apoptotic protease-activating factor 1-like [K02084]
* Septin4 (113551673): septin-2A [K16943]
* 113556228: baculoviral IAP repeat-containing protein 7-B-like [K16060]
* 113554160: baculoviral IAP repeat-containing protein 5-like [K08731]
* bsk (113556940): stress-activated protein kinase JNK isoform X1 [K04440; EC 2.7.11.24]
* 113547787: caspase-3-like [K20009; EC 3.4.22.-]
* 113557886: LOW QUALITY PROTEIN: caspase Dronc-like [K20009; EC 3.4.22.-]
* Buffy (113555859): uncharacterized protein LOC113555859 isoform X1 [K20017]
* 113553059: putative inhibitor of apoptosis isoform X1 [K16061]
* 113558071: death-associated inhibitor of apoptosis 2-like [K16061]
* 113556324: putative inhibitor of apoptosis isoform X1 [K16061]
* Atg6 (113552101): beclin-1-like protein [K08334]
